L-proline biosynthesis in Tindallia californiensis

Class: Amino-acid biosynthesis. Proteins placed by automatic annotation (unreviewed entries).

Sub-pathway: L-glutamate 5-semialdehyde from L-glutamate
Step 1 of 2: glutamate 5-kinase (EC 2.7.2.11). Genes: proB (SAMN05192546_104244, A0A1H3MRG5)
  L-glutamate + ATP = L-glutamyl 5-phosphate + ADP [RHEA:14877]
Step 2 of 2: glutamate-5-semialdehyde dehydrogenase (EC 1.2.1.41). Genes: proA (SAMN05192546_104245, A0A1H3MRT1)
  L-glutamate 5-semialdehyde + phosphate + NADP(+) = L-glutamyl 5-phosphate + NADPH + H(+) [RHEA:19541]

Sub-pathway: L-proline from L-glutamate 5-semialdehyde
Step 1 of 1: pyrroline-5-carboxylate reductase (EC 1.5.1.2). Genes: proC (SAMN05192546_104187, A0A1H3ML83)
  L-proline + NAD(+) = (S)-1-pyrroline-5-carboxylate + NADH + 2 H(+) [RHEA:14105]
  L-proline + NADP(+) = (S)-1-pyrroline-5-carboxylate + NADPH + 2 H(+) [RHEA:14109]
Step 1 of 1: pyrroline-5-carboxylate reductase (EC 1.5.1.2). Genes: proC (SAMN05192546_103323, A0A1H3LQU4)
  L-proline + NADP(+) = (S)-1-pyrroline-5-carboxylate + NADPH + 2 H(+) [RHEA:14109]
  L-proline + NAD(+) = (S)-1-pyrroline-5-carboxylate + NADH + 2 H(+) [RHEA:14105]
